Phosphatidylglycerol biosynthesis in Gymnopus androsaceus JB14

Class: Phospholipid metabolism. Proteins placed by automatic annotation (unreviewed entries).

Sub-pathway: phosphatidylglycerol from CDP-diacylglycerol
Step 1 of 2: CDP-diacylglycerol--glycerol-3-phosphate 1-phosphatidyltransferase (EC 2.7.8.5). Genes: BT96DRAFT_833386 (A0A6A4GXA3)
  a CDP-1,2-diacyl-sn-glycerol + sn-glycerol 3-phosphate = a 1,2-diacyl-sn-glycero-3-phospho-(1'-sn-glycero-3'-phosphate) + CMP + H(+) [RHEA:12593]
